Organism: Desemzia incerta EGm139, genome GCF_030126965.1 (Bacilli); 23 of 26 orthologous groups of one pathway present.

- AlaS, Alanyl-tRNA synthetase (COG0013; EC 6.1.1.7): QNK01_RS08305 (WP_284029014.1, 884 aa)
- AsnS, Aspartyl/asparaginyl-tRNA synthetase (COG0017; EC 6.1.1.22): QNK01_RS09035 (WP_092480097.1, 432 aa)
- ArgS, Arginyl-tRNA synthetase (COG0018; EC 6.1.1.19): QNK01_RS10305 (WP_284029279.1, 564 aa)
- AspS, Aspartyl-tRNA synthetase (COG0173; EC 6.1.1.12): QNK01_RS09700 (WP_284029194.1, 596 aa)
- CysS, Cysteinyl-tRNA synthetase (COG0215; EC 6.1.1.16): QNK01_RS03335 (WP_284029871.1, 468 aa)
- GatA, Asp-tRNAAsn/Glu-tRNAGln amidotransferase A subunit or related amidase (COG0154; EC 6.3.5.7): QNK01_RS04190 (WP_284030215.1, 485 aa), QNK01_RS04605 (WP_284030039.1, 348 aa), QNK01_RS11485 (WP_284029430.1, 484 aa)
- GatB, Asp-tRNAAsn/Glu-tRNAGln amidotransferase B subunit (COG0064): QNK01_RS11480 (WP_092479449.1, 476 aa)
- GatC, Asp-tRNAAsn/Glu-tRNAGln amidotransferase C subunit (COG0721): QNK01_RS11490 (WP_092479447.1, 101 aa)
- GlyS, Glycyl-tRNA synthetase beta subunit (COG0751; EC 6.1.1.14): QNK01_RS09630 (WP_284029190.1, 689 aa)
- GlyQ, Glycyl-tRNA synthetase alpha subunit (COG0752; EC 6.1.1.14): QNK01_RS09635 (WP_230524729.1, 302 aa)
- HisS, Histidyl-tRNA synthetase (COG0124; EC 6.1.1.21): QNK01_RS09705 (WP_284029195.1, 442 aa)
- IleS, Isoleucyl-tRNA synthetase (COG0060; EC 6.1.1.5): QNK01_RS07995 (WP_284028969.1, 930 aa)
- LeuS, Leucyl-tRNA synthetase (COG0495; EC 6.1.1.4): QNK01_RS06885 (WP_284028840.1, 805 aa)
- LysU, Lysyl-tRNA synthetase (class II) (COG1190; EC 6.1.1.6): QNK01_RS04930 (WP_188204229.1, 499 aa)
- MetG, Methionyl-tRNA synthetase (COG0143; EC 6.1.1.10): QNK01_RS04270 (WP_284029989.1, 672 aa)
- PheS, Phenylalanyl-tRNA synthetase alpha subunit (COG0016; EC 6.1.1.20): QNK01_RS06985 (WP_284028851.1, 348 aa)
- PheT, Phenylalanyl-tRNA synthetase beta subunit (COG0072; EC 6.1.1.20): QNK01_RS06990 (WP_284028852.1, 805 aa)
- ProS, Prolyl-tRNA synthetase (COG0442; EC 6.1.1.15): QNK01_RS10285 (WP_092481027.1, 479 aa)
- SerS, Seryl-tRNA synthetase (COG0172; EC 6.1.1.11): QNK01_RS03465 (WP_284029886.1, 424 aa)
- TrpS, Tryptophanyl-tRNA synthetase (COG0180; EC 6.1.1.2): QNK01_RS07670 (WP_284028936.1, 334 aa)
- TyrS, Tyrosyl-tRNA synthetase (COG0162; EC 6.1.1.1): QNK01_RS04200 (WP_284029978.1, 427 aa)
- ThrS, Threonyl-tRNA synthetase (COG0441; EC 6.1.1.3): QNK01_RS07620 (WP_284028929.1, 648 aa)
- ValS, Valyl-tRNA synthetase (COG0525; EC 6.1.1.9): QNK01_RS08075 (WP_284028979.1, 882 aa)
Not found in this genome: GRS1 (COG0423), LysS (COG1384), SepRS (COG2024)

Pathway or system: Aminoacyl-tRNA synthetases.
